Carbohydrate-active enzymes of one genome, by CAZy family (locus or protein name [GenBank protein]).
Glycoside Hydrolases (GH) in 86 proteins; GlycosylTransferases (GT) in 50 proteins; Polysaccharide Lyases (PL) in 6 proteins; Carbohydrate Esterases (CE) in 7 proteins; Carbohydrate-Binding Modules (CBM) in 16 proteins

GH2 (4): XapA_04810 [QCZ76247.1]; XapA_06890 [QCZ76592.1]; XapA_05335 [QCZ76328.1]; XapA_17440 [QCZ78297.1]
GH3 (6): XapA_20320 [QCZ78771.1]; XapA_09355 [QCZ77003.1]; XapA_07025 [QCZ76614.1]; XapA_07615 [QCZ76712.1]; XapA_17445 [QCZ78298.1]; XapA_22255 [QCZ79080.1]
GH5 (4): XapA_00170 [QCZ75504.1]; XapA_00160 [QCZ75503.1]; XapA_00150 [QCZ75502.1]; XapA_09380 [QCZ77006.1]
GH5+CBM2 (1): XapA_03575 [QCZ76038.1]
GH8 (1): XapA_18435 [QCZ78459.1]
GH9 (1): XapA_09520 [QCZ77028.1]
GH12 (2): XapA_18380 (fragment) [QCZ79456.1]; XapA_18390 (fragment) [QCZ78451.1]
GH13 (5): XapA_05835 [QCZ76413.1]; XapA_00870 (TreS) [QCZ75610.1]; XapA_00865 [QCZ75609.1]; XapA_03805 [QCZ76073.1]; XapA_02540 (TreY) [QCZ75873.1]
GH15 (3): XapA_14790 [QCZ77861.1]; XapA_18160 [QCZ78415.1]; XapA_21375 [QCZ78942.1]
GH16 (1): XapA_14270 [QCZ77777.1]
GH18 (1): XapA_17430 [QCZ78296.1]
GH19 (2): XapA_02750 [QCZ75908.1]; XapA_13955 [QCZ77720.1]
GH23 (2): XapA_18700 [QCZ78500.1]; XapA_11345 [QCZ79360.1]
GH23+CBM50 (2): XapA_15255 [QCZ77937.1]; XapA_13825 [QCZ77699.1]
GH28 (2): XapA_11005 [QCZ77249.1]; XapA_05095 [QCZ76287.1]
GH29 (2): XapA_06880 [QCZ76590.1]; XapA_17425 [QCZ78295.1]
GH30 (1): XapA_15940 [QCZ78044.1]
GH31 (1): XapA_09250 [QCZ79327.1]
GH33 (1): XapA_17510 [QCZ78308.1]
GH35 (3): XapA_13080 [QCZ77575.1]; XapA_09245 [QCZ79326.1]; XapA_17485 [QCZ78304.1]
GH37 (1): XapA_03510 (TreA) [QCZ76029.1]
GH39 (1): XapA_21230 [QCZ78917.1]
GH43+CBM91 (4): XapA_14330 [QCZ77786.1]; XapA_22250 [QCZ79079.1]; XapA_00920 [QCZ75618.1]; XapA_21960 [QCZ79037.1]
GH51 (1): XapA_14265 [QCZ77776.1]
GH53 (2): XapA_03325 [QCZ76001.1]; XapA_06895 [QCZ79289.1]
GH73 (1): XapA_11960 (FlgJ) [QCZ77402.1]
GH74 (1): XapA_09235 [QCZ76985.1]
GH77 (1): XapA_02535 [QCZ75872.1]
GH84 (1): XapA_20630 [QCZ78824.1]
GH89 (1): XapA_05340 [QCZ76329.1]
GH92 (3): XapA_17480 [QCZ78303.1]; XapA_14775 [QCZ77858.1]; XapA_03935 [QCZ76099.1]
GH94 (1): XapA_22040 [QCZ79050.1]
GH95 (1): XapA_09255 [QCZ76986.1]
GH97 (1): XapA_04805 [QCZ76246.1]
GH98+CBM35 (1): XapA_05955 [QCZ76436.1]
GH103 (2): XapA_05100 (MltB) [QCZ76288.1]; XapA_00605 [QCZ75571.1]
GH108 (1): XapA_08385 [QCZ76840.1]
GH115 (1): XapA_22035 [QCZ79049.1]
GH121 (1): XapA_13040 [QCZ79385.1]
GH125 (1): XapA_17475 [QCZ78302.1]
GH144 (1): XapA_10670 [QCZ77193.1]
GH146 (1): XapA_13010 [QCZ77569.1]
GH158 (1): XapA_05795 [QCZ76407.1]
GHnc (5): XapA_19080 [QCZ78564.1]; XapA_02475 [QCZ75864.1]; XapA_13410 [QCZ77629.1]; XapA_23715 [QCZ79651.1]; XapA_15055 (MltG) [QCZ77902.1]
GT1 (1): XapA_13240 [QCZ77600.1]
GT2 (12): XapA_17285 [QCZ78270.1]; XapA_12750 [QCZ77530.1]; XapA_19500 [QCZ78634.1]; XapA_21405 [QCZ78948.1]; XapA_13250 [QCZ77602.1]; XapA_20520 [QCZ78806.1]; XapA_12740 [QCZ77529.1]; XapA_19940 [QCZ78703.1]; XapA_09760 [QCZ77060.1]; XapA_03610 [QCZ76042.1]; XapA_08830 [QCZ76915.1]; XapA_18445 [QCZ79458.1]
GT2+GT2 (2): XapA_12100 [QCZ77424.1]; XapA_18895 [QCZ78534.1]
GT2+GTnc (1): XapA_17615 [QCZ78326.1]
GT4 (9): XapA_03945 [QCZ76101.1]; XapA_08865 [QCZ76921.1]; XapA_18890 [QCZ79468.1]; XapA_15375 [QCZ77954.1]; XapA_13305 [QCZ77612.1]; XapA_08870 [QCZ76922.1]; XapA_00235 [QCZ75513.1]; XapA_19655 [QCZ78658.1]; XapA_00270 [QCZ75518.1]
GT5 (1): XapA_02520 [QCZ75869.1]
GT9 (1): XapA_15215 [QCZ77930.1]
GT19 (1): XapA_07415 [QCZ76676.1]
GT20 (1): XapA_18165 (OtsA) [QCZ78416.1]
GT25 (1): XapA_01215 [QCZ75663.1]
GT26 (1): XapA_13280 [QCZ79389.1]
GT28 (1): XapA_05730 (MurG) [QCZ76395.1]
GT30 (1): XapA_03960 [QCZ76104.1]
GT32 (1): XapA_09545 [QCZ77032.1]
GT41 (1): XapA_15890 [QCZ78038.1]
GT51 (4): XapA_04430 [QCZ76181.1]; XapA_17290 [QCZ78271.1]; XapA_17610 (MrcB) [QCZ78325.1]; XapA_14955 (PbpC) [QCZ77885.1]
GT70 (1): XapA_13290 [QCZ77609.1]
GT94 (1): XapA_13300 [QCZ77611.1]
GT119 (2): XapA_05725 (FtsW) [QCZ76394.1]; XapA_05090 [QCZ76286.1]
GT121 (2): XapA_19945 [QCZ78704.1]; XapA_03950 [QCZ76102.1]
GT138 (2): XapA_23155 [QCZ79549.1]; XapA_23925 [QCZ79636.1]
GTnc (2): XapA_05460 [QCZ76349.1]; XapA_18535 [QCZ78473.1]
PL1 (3): XapA_16995 [QCZ78221.1]; XapA_10990 (fragment) [QCZ77247.1]; XapA_18705 [QCZ78501.1]
PL3 (1): XapA_16650 [QCZ78161.1]
PL4 (1): XapA_18375 [QCZ78449.1]
PL9 (1): XapA_06820 [QCZ76585.1]
CE4 (1): XapA_01825 (PuuE) [QCZ75755.1]
CE4+GH153 (1): XapA_12945 (PgaB) [QCZ77560.1]
CE9 (1): XapA_05370 (NagA) [QCZ76334.1]
CE11 (1): XapA_05760 [QCZ76401.1]
CE12 (1): XapA_00950 [QCZ75623.1]
CE20 (2): XapA_09240 [QCZ79325.1]; XapA_22240 [QCZ79077.1]
CBM48+GH13 (5): XapA_02550 (GlgX) [QCZ75875.1]; XapA_02525 [QCZ75870.1]; XapA_02530 (TreZ) [QCZ75871.1]; XapA_00875 [QCZ75611.1]; XapA_04910 (GlgX) [QCZ76262.1]
CBM50 (3): XapA_09015 [QCZ76948.1]; XapA_20185 [QCZ78746.1]; XapA_19970 [QCZ78709.1]

Together, these records describe Xanthomonas citri pv. punicae LMG7439.